# Cysteine and methionine metabolism - Streptomyces glaucescens
KEGG pathway sgu00270
Organism: Streptomyces glaucescens (Prokaryotes > Bacteria > Actinomycetota > Streptomyces)
Genes are placed on KEGG's reference pathway by orthology. The organism may not use every step.
Class: Metabolism > Amino acid metabolism

Methionine degradation (module M00035, complete in this genome):
1. L-Methionine => S-Adenosyl-L-methionine. Orthophosphate + Diphosphate + S-Adenosyl-L-methionine <=> ATP + L-Methionine + H2O (R00177, EC 2.5.1.6). Catalysed by S-adenosylmethionine synthetase: metK (SGLAU_05925).
2. S-Adenosyl-L-methionine => S-Adenosyl-L-homocysteine. S-Adenosyl-L-methionine + DNA cytosine <=> S-Adenosyl-L-homocysteine + 5-Methylcytosine in DNA (R04858, EC 2.1.1.37). Catalysed by DNA (cytosine-5)-methyltransferase 1: SGLAU_12995, SGLAU_13000, SGLAU_15595.
3. S-Adenosyl-L-homocysteine => L-Homocysteine. S-Adenosyl-L-homocysteine + H2O <=> Adenosine + L-Homocysteine (R00192, EC 3.13.2.1). Catalysed by adenosylhomocysteinase: ahcY (SGLAU_13740).
4. L-Serine + L-Homocysteine => L-Cystathionine. L-Serine + L-Homocysteine <=> L-Cystathionine + H2O (R01290, EC 4.2.1.22). Catalysed by cystathionine beta-synthase: cbs (SGLAU_14015).

Methionine biosynthesis, aspartate => homoserine => methionine (module M00017, partly present):
1. L-Aspartate => 4-Phospho-L-aspartate. ATP + L-Aspartate <=> ADP + 4-Phospho-L-aspartate (R00480, EC 2.7.2.4). Catalysed by aspartate kinase: ask (SGLAU_18310), SGLAU_07125.
2. 4-Phospho-L-aspartate => L-Aspartate 4-semialdehyde. L-Aspartate 4-semialdehyde + Orthophosphate + NADP+ <=> 4-Phospho-L-aspartate + NADPH + H+ (R02291, EC 1.2.1.11). Catalysed by aspartate-semialdehyde dehydrogenase: SGLAU_18315, asd1 (SGLAU_07130), asd2 (SGLAU_12085).
3. L-Aspartate 4-semialdehyde <=> L-Homoserine. L-Homoserine + NAD+ <=> L-Aspartate 4-semialdehyde + NADH + H+ (R01773, EC 1.1.1.3). Catalysed by homoserine dehydrogenase: hom (SGLAU_22955). Alternatively: L-Homoserine + NADP+ <=> L-Aspartate 4-semialdehyde + NADPH + H+ (R01775, EC 1.1.1.3). Catalysed by homoserine dehydrogenase: hom.
4. L-Homoserine <=> O-Succinyl-L-homoserine. Succinyl-CoA + L-Homoserine <=> CoA + O-Succinyl-L-homoserine (R01777, EC 2.3.1.46). Catalysed by homoserine O-acetyltransferase/O-succinyltransferase: metX (SGLAU_03540).
5. O-Succinyl-L-homoserine => L-Cystathionine. O-Succinyl-L-homoserine + L-Cysteine <=> L-Cystathionine + Succinate (R03260, EC 2.5.1.48). Catalysed by cystathionine gamma-synthase: metB (SGLAU_21330).
6. From the product of step 3: L-Homoserine => O-Phospho-L-homoserine. ATP + L-Homoserine <=> ADP + O-Phospho-L-homoserine (R01771, EC 2.7.1.39). Catalysed by homoserine kinase: thrB (SGLAU_22965).
7. O-Phospho-L-homoserine => L-Cystathionine. Reaction R13363. No gene is listed for this step.
8. L-Cystathionine => L-Homocysteine. Reaction R01286. No gene is listed for this step.
9. L-Homocysteine => L-Methionine. 5-Methyltetrahydrofolate + L-Homocysteine <=> Tetrahydrofolate + L-Methionine (R00946, EC 2.1.1.13). Catalysed by 5-methyltetrahydrofolate--homocysteine methyltransferase: metH (SGLAU_06860).

Further reactions:
- S-Adenosylmethioninamine => 5'-Methylthioadenosine. S-Adenosylmethioninamine + Putrescine <=> 5'-Methylthioadenosine + Spermidine (R01920, EC 2.5.1.16). Catalysed by spermidine synthase: speE (SGLAU_18150).
- 5'-Methylthioadenosine => S-Methyl-5-thio-D-ribose 1-phosphate. 5'-Methylthioadenosine + Orthophosphate <=> Adenine + S-Methyl-5-thio-D-ribose 1-phosphate (R01402, EC 2.4.2.28). Catalysed by 5'-methylthioadenosine phosphorylase: SGLAU_14555; purine-nucleoside/S-methyl-5'-thioadenosine phosphorylase / adenosine deaminase: SGLAU_09455.
- S-Methyl-5-thio-D-ribose 1-phosphate <=> S-Methyl-5-thio-D-ribulose 1-phosphate (R04420, EC 5.3.1.23). Catalysed by methylthioribose-1-phosphate isomerase: SGLAU_13680.
- L-Cystathionine <=> L-Cysteine. L-Cystathionine + H2O <=> L-Cysteine + Ammonia + 2-Oxobutanoate (R01001, EC 4.4.1.1). Catalysed by cystathionine gamma-lyase: cysA (SGLAU_16825).
- O-Acetyl-L-serine + Hydrogen sulfide => L-Cysteine. O-Acetyl-L-serine + Hydrogen sulfide <=> L-Cysteine + Acetate (R00897, EC 2.5.1.47). Catalysed by cysteine synthase: SGLAU_03730.
- L-Methionine => Methanethiol. L-Methionine + H2O <=> Methanethiol + Ammonia + 2-Oxobutanoate (R00654, EC 4.4.1.11). Catalysed by methionine-gamma-lyase: SGLAU_05140.
- Methanethiol => L-Methionine. O-Acetyl-L-homoserine + Methanethiol <=> L-Methionine + Acetate (R00651, EC 2.5.1.49). Catalysed by O-acetylhomoserine (thiol)-lyase: cysD (SGLAU_03535).
- 5'-Methylthioadenosine => 5'-S-Methyl-5'-thioinosine. 5'-Methylthioadenosine + H2O <=> 5'-S-Methyl-5'-thioinosine + Ammonia (R09660, EC 3.5.4.31). Catalysed by 5-methylthioadenosine/S-adenosylhomocysteine deaminase: SGLAU_08965.
- L-Homocysteine => L-Methionine. S-Methyl-L-methionine + L-Homocysteine <=> 2 L-Methionine (R11063, EC 2.1.1.10). Catalysed by homocysteine S-methyltransferase: SGLAU_26415.
- S-Inosyl-L-homocysteine => S-Adenosyl-L-homocysteine. S-Adenosyl-L-homocysteine + H2O <=> S-Inosyl-L-homocysteine + Ammonia (R00193, EC 3.5.4.28). Catalysed by 5-methylthioadenosine/S-adenosylhomocysteine deaminase: SGLAU_08965.
- L-Homoserine => O-Acetyl-L-homoserine. Acetyl-CoA + L-Homoserine <=> CoA + O-Acetyl-L-homoserine (R01776, EC 2.3.1.31). Catalysed by homoserine O-acetyltransferase/O-succinyltransferase: metX.
- O-Acetyl-L-homoserine => L-Homocysteine. O-Acetyl-L-homoserine + Hydrogen sulfide <=> L-Homocysteine + Acetate (R01287, EC 2.5.1.49). Catalysed by O-acetylhomoserine (thiol)-lyase: cysD.
- O-Acetyl-L-homoserine => L-Homocysteine. O-Acetyl-L-homoserine + Thiosulfate + Thioredoxin + H+ <=> L-Homocysteine + Sulfite + Thioredoxin disulfide + Acetate (R02026). Catalysed by cystathionine gamma-synthase: metB; O-acetylhomoserine (thiol)-lyase: cysD.
- O-Acetyl-L-homoserine => L-Cystathionine. O-Acetyl-L-homoserine + L-Cysteine <=> L-Cystathionine + Acetate (R03217, EC 2.5.1.48). Catalysed by cystathionine gamma-synthase: metB.
- O-Succinyl-L-homoserine => 2-Oxobutanoate. O-Succinyl-L-homoserine + H2O <=> 2-Oxobutanoate + Succinate + Ammonia (R00999, EC 2.5.1.48). Catalysed by cystathionine gamma-synthase: metB.
- 2-Oxobutanoate <=> (S)-2-Aminobutanoate. (S)-2-Aminobutanoate + 2-Oxoglutarate <=> 2-Oxobutanoate + L-Glutamate (R10991, EC 2.6.1.42). Catalysed by branched-chain amino acid aminotransferase: ilvE (SGLAU_23730), SGLAU_06285.
- (S)-2-Aminobutanoate => gamma-L-Glutamyl-L-2-aminobutyrate. ATP + L-Glutamate + (S)-2-Aminobutanoate <=> ADP + Orthophosphate + gamma-L-Glutamyl-L-2-aminobutyrate (R10993, EC 6.3.2.2). Catalysed by glutamate---cysteine ligase: SGLAU_29370.
- O-Succinyl-L-homoserine => L-Homocysteine. O-Succinyl-L-homoserine + Hydrogen sulfide <=> L-Homocysteine + Succinate (R01288, EC 2.5.1.48). Catalysed by cystathionine gamma-synthase: metB.
- L-Cysteine <=> Pyruvate. L-Cysteine + H2O <=> Hydrogen sulfide + Pyruvate + Ammonia (R00782, EC 4.4.1.1). Catalysed by cystathionine gamma-lyase: cysA.
- 3-Sulfino-L-alanine => 3-Sulfinylpyruvate. 3-Sulfino-L-alanine + 2-Oxoglutarate <=> 3-Sulfinylpyruvate + L-Glutamate (R02619, EC 2.6.1.1). Catalysed by aspartate aminotransferase: SGLAU_04510, aspC (SGLAU_19980).
- Mercaptopyruvate => Pyruvate. Mercaptopyruvate + Thioredoxin <=> Hydrogen sulfide + Pyruvate + Thioredoxin disulfide (R03105, EC 2.8.1.2). Catalysed by thiosulfate/3-mercaptopyruvate sulfurtransferase: sseB (SGLAU_25205), SGLAU_15855.
- L-Cysteine <=> Mercaptopyruvate. L-Cysteine + 2-Oxoglutarate <=> Mercaptopyruvate + Glutamate (R00896, EC 2.6.1.1). Catalysed by aspartate aminotransferase: SGLAU_04510, aspC.
- L-Cysteate <=> 3-Sulfopyruvate. L-Cysteate + 2-Oxoglutarate <=> 3-Sulfopyruvate + L-Glutamate (R02433, EC 2.6.1.1). Catalysed by aspartate aminotransferase: SGLAU_04510, aspC.
- L-Cystine => Thiocysteine. L-Cystine + H2O <=> Pyruvate + Ammonia + Thiocysteine (R02408, EC 4.4.1.1). Catalysed by cystathionine gamma-lyase: cysA.
- L-Serine => Dehydroalanine. L-Serine <=> Dehydroalanine + H2O (R00590, EC 4.3.1.17). Catalysed by L-serine dehydratase: sdaA (SGLAU_23470).
- O-Phospho-L-serine <=> 3-Phosphonooxypyruvate. O-Phospho-L-serine + 2-Oxoglutarate <=> 3-Phosphonooxypyruvate + L-Glutamate (R04173, EC 2.6.1.52). Catalysed by phosphoserine aminotransferase: serC (SGLAU_15160).
- 3-Phosphonooxypyruvate <=> 3-Phospho-D-glycerate. 3-Phospho-D-glycerate + NAD+ <=> 3-Phosphonooxypyruvate + NADH + H+ (R01513, EC 1.1.1.95). Catalysed by D-3-phosphoglycerate dehydrogenase / 2-oxoglutarate reductase: serA (SGLAU_23690).
- O-Phospho-L-serine => L-Cysteine. O-Phospho-L-serine + Hydrogen sulfide <=> L-Cysteine + Orthophosphate (R07274, EC 2.5.1.47). Catalysed by cysteine synthase: SGLAU_03730.
- 1-Aminocyclopropane-1-carboxylate => 2-Oxobutanoate. 1-Aminocyclopropane-1-carboxylate + H2O <=> 2-Oxobutanoate + Ammonia (R00997, EC 3.5.99.7). Catalysed by 1-aminocyclopropane-1-carboxylate deaminase: SGLAU_22590.
- (2R)-3-Sulfolactate <=> 3-Sulfopyruvate. (2R)-3-Sulfolactate + NAD+ <=> 3-Sulfopyruvate + NADH + H+ (R07136, EC 1.1.1.37). Catalysed by malate dehydrogenase: mdh (SGLAU_20745).

Modules complete in this genome:
- Methionine degradation (M00035)
- Cysteine biosynthesis, homocysteine + serine => cysteine (M00338)
